Cell cycle organisation > mitosis and meiosis > chromosome segregation > kinetochore proteins > NDC80 outer kinetochore complex > component NDC80
Oropetium thomaeum, MapMan bin assignment (PLAZA 5.0)

Identifier: 13.3.2.3.2.1
Parent bin: Cell cycle organisation > mitosis and meiosis > chromosome segregation > kinetochore proteins > NDC80 outer kinetochore complex

Genes assigned to this bin (2):
- Ot_Chr3_g22290
- Ot_Chr3_gn33893
